Coenzyme metabolism > chlorophyll metabolism > chlorophyll homeostasis
Pisum sativum, MapMan bin assignment (PLAZA 5.0)

Identifier: 7.13.3
Parent bin: Coenzyme metabolism > chlorophyll metabolism
Child terms with annotated genes: Coenzyme metabolism > chlorophyll metabolism > chlorophyll homeostasis > regulatory factor (BCM) (1)

Coenzyme metabolism > chlorophyll metabolism > chlorophyll homeostasis > regulatory factor (BCM) (1):
Psat2g173200
